Organism: Aquilegia oxysepala
Source: MapMan bin assignment (PLAZA 5.0)

Genes assigned to this bin (1):
- Aqoxy7G03025

MapMan bin: RNA processing > pre-mRNA splicing > U2-type-intron-specific major spliceosome > U4/U6 U5 small nuclear ribonucleoprotein particle (snRNP) > protein factor (snRNP27)
Identifier: 16.2.1.5.1
Parent bin: RNA processing > pre-mRNA splicing > U2-type-intron-specific major spliceosome > U4/U6 U5 small nuclear ribonucleoprotein particle (snRNP)
